Protein glycosylation in Mucor plumbeus

Class: Protein modification. Proteins placed by automatic annotation (unreviewed entries).

Member: UDP-N-acetylglucosamine--dolichyl-phosphate N-acetylglucosaminephosphotransferase (EC 2.7.8.15). Genes: INT46_001785 (A0A8H7V0N4)
  a di-trans,poly-cis-dolichyl phosphate + UDP-N-acetyl-alpha-D-glucosamine = an N-acetyl-alpha-D-glucosaminyl-diphospho-di-trans,poly-cis-dolichol + UMP [RHEA:13289]
Member: dolichyldiphosphatase (EC 3.6.1.43). Genes: INT46_011551 (A0A8H7V597)
  a di-trans,poly-cis-dolichyl diphosphate + H2O = a di-trans,poly-cis-dolichyl phosphate + phosphate + H(+) [RHEA:14385]
Member: dolichyl-phosphate-mannose--protein mannosyltransferase (EC 2.4.1.109). Genes: INT46_011152 (A0A8H7QS68), INT46_008536 (A0A8H7UQF5)
  a di-trans,poly-cis-dolichyl beta-D-mannosyl phosphate + L-seryl-[protein] = 3-O-(alpha-D-mannosyl)-L-seryl-[protein] + a di-trans,poly-cis-dolichyl phosphate + H(+) [RHEA:17377]
  a di-trans,poly-cis-dolichyl beta-D-mannosyl phosphate + L-threonyl-[protein] = 3-O-(alpha-D-mannosyl)-L-threonyl-[protein] + a di-trans,poly-cis-dolichyl phosphate + H(+) [RHEA:53396]
Member: dolichyl-phosphate beta-D-mannosyltransferase (EC 2.4.1.83). Genes: INT46_001732 (A0A8H7R3C8)
  a di-trans,poly-cis-dolichyl phosphate + GDP-alpha-D-mannose = a di-trans,poly-cis-dolichyl beta-D-mannosyl phosphate + GDP [RHEA:21184]
Member: dolichyl-diphosphooligosaccharide--protein glycotransferase (EC 2.4.99.18). Genes: INT46_009072 (A0A8H7QRB8)
  a di-trans,poly-cis-dolichyl diphosphooligosaccharide + L-asparaginyl-[protein] = N(4)-(oligosaccharide-(1->4)-N-acetyl-beta-D-glucosaminyl-(1->4)-N-acetyl-beta-D-glucosaminyl)-L-asparaginyl-[protein] + a di-trans,poly-cis-dolichyl diphosphate + H(+) [RHEA:22980]
Member: GDP-Man:Man2GlcNAc2-PP-dolichol alpha-1,6-mannosyltransferase (EC 2.4.1.257); GDP-Man:Man1GlcNAc2-PP-dolichol alpha-1,3-mannosyltransferase (EC 2.4.1.132). Genes: INT46_002863 (A0A8H7QRM1)
  an alpha-D-Man-(1->3)-beta-D-Man-(1->4)-beta-D-GlcNAc-(1->4)-alpha-D-GlcNAc-diphospho-di-trans,poly-cis-dolichol + GDP-alpha-D-mannose = an alpha-D-Man-(1->3)-[alpha-D-Man-(1->6)]-beta-D-Man-(1->4)-beta-D-GlcNAc-(1->4)-alpha-D-GlcNAc-diphospho-di-trans,poly-cis-dolichol + GDP + H(+) [RHEA:29519]
  a beta-D-Man-(1->4)-beta-D-GlcNAc-(1->4)-alpha-D-GlcNAc-diphospho-di-trans,poly-cis-dolichol + GDP-alpha-D-mannose = an alpha-D-Man-(1->3)-beta-D-Man-(1->4)-beta-D-GlcNAc-(1->4)-alpha-D-GlcNAc-diphospho-di-trans,poly-cis-dolichol + GDP + H(+) [RHEA:29515]
Member: GDP-Man:Man3GlcNAc2-PP-dolichol alpha-1,2-mannosyltransferase (EC 2.4.1.131). Genes: INT46_002089 (A0A8H7V3H7)
  an alpha-D-Man-(1->3)-[alpha-D-Man-(1->6)]-beta-D-Man-(1->4)-beta-D-GlcNAc-(1->4)-alpha-D-GlcNAc-diphospho-di-trans,poly-cis-dolichol + 2 GDP-alpha-D-mannose = an alpha-D-Man-(1->2)-alpha-D-Man-(1->2)-alpha-D-Man-(1->3)-[alpha-D-Man-(1->6)]-beta-D-Man-(1->4)-beta-D-GlcNAc-(1->4)-alpha-D-GlcNAc-diphospho-di-trans,poly-cis-dolichol + 2 GDP + 2 H(+) [RHEA:29523]
Member: dolichyl-P-Man:Man5GlcNAc2-PP-dolichol alpha-1,3-mannosyltransferase (EC 2.4.1.258). Genes: INT46_006857 (A0A8H7V9S0)
  an alpha-D-Man-(1->2)-alpha-D-Man-(1->2)-alpha-D-Man-(1->3)-[alpha-D-Man-(1->6)]-beta-D-Man-(1->4)-beta-D-GlcNAc-(1->4)-alpha-D-GlcNAc-diphospho-di-trans,poly-cis-dolichol + a di-trans,poly-cis-dolichyl beta-D-mannosyl phosphate = an alpha-D-Man-(1->2)-alpha-D-Man-(1->2)-alpha-D-Man-(1->3)-[alpha-D-Man-(1->3)-alpha-D-Man-(1->6)]-beta-D-Man-(1->4)-beta-D-GlcNAc-(1->4)-alpha-D-GlcNAc-diphospho-di-trans,poly-cis-dolichol + a di-trans,poly-cis-dolichyl phosphate + H(+) [RHEA:29527]
Member: dolichyl-P-Man:Man7GlcNAc2-PP-dolichol alpha-1,6-mannosyltransferase (EC 2.4.1.260). Genes: INT46_009767 (A0A8H7UV73)
  an alpha-D-Man-(1->2)-alpha-D-Man-(1->2)-alpha-D-Man-(1->3)-[alpha-D-Man-(1->2)-alpha-D-Man-(1->3)-alpha-D-Man-(1->6)]-beta-D-Man-(1->4)-beta-D-GlcNAc-(1->4)-alpha-D-GlcNAc-diphospho-di-trans,poly-cis-dolichol + a di-trans,poly-cis-dolichyl beta-D-mannosyl phosphate = an alpha-D-Man-(1->2)-alpha-D-Man-(1->2)-alpha-D-Man-(1->3)-[alpha-D-Man-(1->2)-alpha-D-Man-(1->3)-[alpha-D-Man-(1->6)]-alpha-D-Man-(1->6)]-beta-D-Man-(1->4)-beta-D-GlcNAc-(1->4)-alpha-D-GlcNAc-diphospho-di-trans,poly-cis-dolichol + a di-trans,poly-cis-dolichyl phosphate + H(+) [RHEA:29535]
Member: dolichyl-P-Glc:Glc1Man9GlcNAc2-PP-dolichol alpha-1,3-glucosyltransferase (EC 2.4.1.265). Genes: INT46_005155 (A0A8H7UVG7)
  an alpha-D-Glc-(1->3)-alpha-D-Man-(1->2)-alpha-D-Man-(1->2)-alpha-D-Man-(1->3)-[alpha-D-Man-(1->2)-alpha-D-Man-(1->3)-[alpha-D-Man-(1->2)-alpha-D-Man-(1->6)]-alpha-D-Man-(1->6)]-beta-D-Man-(1->4)-beta-D-GlcNAc-(1->4)-alpha-D-GlcNAc-diphospho-di-trans,poly-cis-dolichol + a di-trans,poly-cis-dolichyl beta-D-glucosyl phosphate = an alpha-D-Glc-(1->3)-alpha-D-Glc-(1->3)-alpha-D-Man-(1->2)-alpha-D-Man-(1->2)-alpha-D-Man-(1->3)-[alpha-D-Man-(1->2)-alpha-D-Man-(1->3)-[alpha-D-Man-(1->2)-alpha-D-Man-(1->6)]-alpha-D-Man-(1->6)]-beta-D-Man-(1->4)-beta-D-GlcNAc-(1->4)-alpha-D-GlcNAc-diphospho-di-trans,poly-cis-dolichol + a di-trans,poly-cis-dolichyl phosphate + H(+) [RHEA:31307]
Member: ditrans,polycis-polyprenyl diphosphate synthase [(2E,6E)-farnesyl diphosphate specific] (EC 2.5.1.87). Genes: INT46_001077 (A0A8H7UQR4)
  n isopentenyl diphosphate + (2E,6E)-farnesyl diphosphate = a di-trans,poly-cis-polyprenyl diphosphate + n diphosphate [RHEA:53008]
Member: dolichyl-phosphate-mannose--protein mannosyltransferase (EC 2.4.1.109). Genes: INT46_008103 (A0A8H7QEN0), INT46_010543 (A0A8H7QMM6), INT46_010906 (A0A8H7QNL9), INT46_004083 (A0A8H7R9Z6), INT46_011409 (A0A8H7RKV5)
  a di-trans,poly-cis-dolichyl beta-D-mannosyl phosphate + L-threonyl-[protein] = 3-O-(alpha-D-mannosyl)-L-threonyl-[protein] + a di-trans,poly-cis-dolichyl phosphate + H(+) [RHEA:53396]
  a di-trans,poly-cis-dolichyl beta-D-mannosyl phosphate + L-seryl-[protein] = 3-O-(alpha-D-mannosyl)-L-seryl-[protein] + a di-trans,poly-cis-dolichyl phosphate + H(+) [RHEA:17377]
Other members. Genes: INT46_006479 (A0A8H7QYD4), INT46_010339 (A0A8H7R2G4), INT46_011573 (A0A8H7R6Y4), INT46_002098 (A0A8H7R756), INT46_010067 (A0A8H7R8H8), INT46_003571 (A0A8H7R9F7), INT46_007613 (A0A8H7UWG5), INT46_010417 (A0A8H7V004), INT46_005578 (A0A8H7V570), INT46_010426 (A0A8H7V8L4), INT46_005581 (A0A8H7V8S5), INT46_003456 (A0A8H7V902), INT46_001912 (A0A8H7V943)
